S-adenosyl-L-methionine biosynthesis in Domibacillus aminovorans

Class: Amino-acid biosynthesis. Proteins placed by automatic annotation (unreviewed entries).

Sub-pathway: S-adenosyl-L-methionine from L-methionine
Step 1 of 1: methionine adenosyltransferase (EC 2.5.1.6). Genes: metK (AWH49_07870, A0A177KUI6)
  L-methionine + ATP + H2O = S-adenosyl-L-methionine + phosphate + diphosphate [RHEA:21080]
